Cellular respiration > oxidative phosphorylation > NADH dehydrogenase complex > non-core modules > component P2
Olea europaea, MapMan bin assignment (PLAZA 5.0)

Identifier: 2.4.1.4.9
Parent bin: Cellular respiration > oxidative phosphorylation > NADH dehydrogenase complex > non-core modules

Genes assigned to this bin (2):
- Oeu035567.1
- Oeu031471.1
